hydroxymethylpyrimidine salvage

Organism: Beta vulgaris subsp. vulgaris
Source: SugarbeetCyc enzyme list, placed on PMN pathways by enzyme name (computationally predicted pathway/genome database)

Identifier: PWY-6910
Synonyms: HMP salvage
Pathway class: Thiamine Diphosphate Salvage
Linked pathways: 4-amino-2-methyl-5-(diphosphooxymethyl)pyrimidine -> hydroxymethylpyrimidine salvage -> 4-amino-2-methyl-5-diphosphomethylpyrimidine biosynthesis
Evidence in the reference record: experimental

Summary (from the reference record of this pathway):
General Background Thiamin diphosphate, also known as vitamin B1, is known to play a fundamental role in energy metabolism. It is an essential cofactor for a variety of enzymes such as transketolase, pyruvate dehydrogenase, pyruvate decarboxylase, and α-ketoglutarate dehydrogenase [PMID 15326535]. Its discovery followed from the original early research on the anti-beriberi factor found in rice bran. Beriberi, a neurological disease, was particularly prevalent in Asia, where the refining of rice resulted in the removal of the thiamin-containing husk. Thiamin is synthesized de novo by microorganisms, plants and some lower eukaryotes (e.g. Plasmodium), but not by higher eukaryotes, which must obtain it through their diet. About This Pathway Since the de novo biosynthesis of thiamin diphosphate is a very complex process, many organisms possess various salvage pathways thart enable them to rescue thiamin fragments obtained from the environment. This pathway describes the salvage of hydroxymethylpyrimidine (HMP), a degradation product of thiamin that can be generated by thiaminase enzymes. The salvaged HMP is phosphorylated to form 4-amino-2-methyl-5-diphosphomethylpyrimidine, which is incorporated into the de novo thiamin biosynthetic pathway [PMID 18054064]. In most cases the salvage reaction is catalyzed by the biosynthetic enzyme that catalyzes the following reaction, which is part of the de novo pathway.

Reactions in order:
1. ATP + 4-amino-2-methyl-5-pyrimidinemethanol => H+ + ADP + 4-amino-2-methyl-5-(phosphooxymethyl)pyrimidine (EC 2.7.1.49; OHMETPYRKIN-RXN)
   enzyme: hydroxymethylpyrimidine kinase, encoded by BV6_137070_QRXG
2. 4-amino-2-methyl-5-(phosphooxymethyl)pyrimidine + ATP => 4-amino-2-methyl-5-(diphosphooxymethyl)pyrimidine + ADP (EC 2.7.4.7; PYRIMSYN3-RXN)
   enzyme: phosphomethylpyrimidine kinase, encoded by BV6_137070_QRXG

Genes (1): BV6_137070_QRXG
